S-adenosyl-L-methionine biosynthesis in Brenneria alni

Class: Amino-acid biosynthesis. Proteins placed by automatic annotation (unreviewed entries).

Sub-pathway: S-adenosyl-L-methionine from L-methionine
Step 1 of 1: methionine adenosyltransferase (EC 2.5.1.6). Genes: metK (BIY29_00780, A0A421DTZ6)
  L-methionine + ATP + H2O = S-adenosyl-L-methionine + phosphate + diphosphate [RHEA:21080]
